MapMan bin: Protein biosynthesis > organelle machinery > mitochondrial ribosome > large ribosomal subunit proteome > component mtRPL10 or psRPL10
Species: Brachypodium distachyon
Database: MapMan bin assignment (PLAZA 5.0)
Identifier: 17.7.1.1.10
Parent bin: Protein biosynthesis > organelle machinery > mitochondrial ribosome > large ribosomal subunit proteome

Genes assigned to this bin (2):
- LOC100829194 (50S ribosomal protein L10, chloroplastic)
- LOC100840045 (50S ribosomal protein L10, chloroplastic)
